A KEGG organism pathway
Organism: Paenisporosarcina antarctica (Prokaryotes > Bacteria > Bacilli > Paenisporosarcina)
Projected from a reference pathway through KEGG orthologs, so not all of it need apply to this organism.

[Reactions]
* Malonyl-CoA + Acyl-carrier protein => Malonyl-[acyl-carrier protein]. Malonyl-CoA + Acyl-carrier protein <=> CoA + Malonyl-[acyl-carrier protein] (R01626, EC 2.3.1.39). Catalysed by [acyl-carrier-protein] S-malonyltransferase: fabD (E2636_10235).
* Apo-[acyl-carrier protein] => Acyl-carrier protein. CoA + Apo-[acyl-carrier protein] <=> Adenosine 3',5'-bisphosphate + Acyl-carrier protein (R01625, EC 2.7.8.7). Catalysed by holo-[acyl-carrier protein] synthase: E2636_02175.

[Other genes on the map]
* acpP (E2636_10225): acyl carrier protein [K02078]
* E2636_11105: acyl-ACP desaturase [K03921; EC 1.14.19.2, 1.14.19.11, 1.14.19.26]

Name of this pathway: Mycolic acid biosynthesis - Paenisporosarcina antarctica
KEGG pathway panc00074
Class: Metabolism > Lipid metabolism
